Peptidoglycan biosynthesis in Microlunatus antarcticus

Class: Cell wall biogenesis. Proteins placed by automatic annotation (unreviewed entries).

Member: D-alanine--D-alanine ligase (EC 6.3.2.4). Genes: ddl (FHX39_001463, A0A7W5JUH3)
  2 D-alanine + ATP = D-alanyl-D-alanine + ADP + phosphate + H(+) [RHEA:11224]
Member: UDP-N-acetylmuramate dehydrogenase (EC 1.3.1.98). Genes: murB (FHX39_003664, A0A7W5JYJ3)
  UDP-N-acetyl-alpha-D-muramate + NADP(+) = UDP-N-acetyl-3-O-(1-carboxyvinyl)-alpha-D-glucosamine + NADPH + H(+) [RHEA:12248]
Member: glutamate racemase (EC 5.1.1.3). Genes: murI (FHX39_000835, A0A7W5JT56)
  L-glutamate = D-glutamate [RHEA:12813]
Member: UDP-N-acetylmuramoyl-L-alanine--D-glutamate ligase (EC 6.3.2.9). Genes: murD (FHX39_003226, A0A7W5P8A9)
  UDP-N-acetyl-alpha-D-muramoyl-L-alanine + D-glutamate + ATP = UDP-N-acetyl-alpha-D-muramoyl-L-alanyl-D-glutamate + ADP + phosphate + H(+) [RHEA:16429]
Member: UDP-N-acetylmuramate--L-alanine ligase (EC 6.3.2.8). Genes: murC (FHX39_003223, A0A7W5P857)
  UDP-N-acetyl-alpha-D-muramate + L-alanine + ATP = UDP-N-acetyl-alpha-D-muramoyl-L-alanine + ADP + phosphate + H(+) [RHEA:23372]
Member: UDP-N-acetylmuramoyl-L-alanyl-D-glutamate--2,6-diaminopimelate ligase (EC 6.3.2.13). Genes: murE (FHX39_003229, A0A7W5JY25)
  UDP-N-acetyl-alpha-D-muramoyl-L-alanyl-D-glutamate + meso-2,6-diaminopimelate + ATP = UDP-N-acetyl-alpha-D-muramoyl-L-alanyl-gamma-D-glutamyl-meso-2,6-diaminopimelate + ADP + phosphate + H(+) [RHEA:23676]
Member: UDP-N-acetylmuramoyl-tripeptide--D-alanyl-D-alanine ligase (EC 6.3.2.10). Genes: murF (FHX39_003228, A0A7W5JXR1)
  D-alanyl-D-alanine + UDP-N-acetyl-alpha-D-muramoyl-L-alanyl-gamma-D-glutamyl-meso-2,6-diaminopimelate + ATP = UDP-N-acetyl-alpha-D-muramoyl-L-alanyl-gamma-D-glutamyl-meso-2,6-diaminopimeloyl-D-alanyl-D-alanine + ADP + phosphate + H(+) [RHEA:28374]
Member: phospho-N-acetylmuramoyl-pentapeptide-transferase (EC 2.7.8.13). Genes: mraY (FHX39_003227, A0A7W5P876)
  UDP-N-acetyl-alpha-D-muramoyl-L-alanyl-gamma-D-glutamyl-meso-2,6-diaminopimeloyl-D-alanyl-D-alanine + di-trans,octa-cis-undecaprenyl phosphate = di-trans,octa-cis-undecaprenyl diphospho-N-acetyl-alpha-D-muramoyl-L-alanyl-D-glutamyl-meso-2,6-diaminopimeloyl-D-alanyl-D-alanine + UMP [RHEA:28386]
Member: undecaprenyldiphospho-muramoylpentapeptide beta-N-acetylglucosaminyltransferase (EC 2.4.1.227). Genes: murG (FHX39_003224, A0A7W5P879)
  di-trans,octa-cis-undecaprenyl diphospho-N-acetyl-alpha-D-muramoyl-L-alanyl-D-glutamyl-meso-2,6-diaminopimeloyl-D-alanyl-D-alanine + UDP-N-acetyl-alpha-D-glucosamine = di-trans,octa-cis-undecaprenyl diphospho-[N-acetyl-alpha-D-glucosaminyl-(1->4)]-N-acetyl-alpha-D-muramoyl-L-alanyl-D-glutamyl-meso-2,6-diaminopimeloyl-D-alanyl-D-alanine + UDP + H(+) [RHEA:31227]
Member: lipid II isoglutaminyl synthase (glutamine-hydrolyzing) (EC 6.3.5.13); glutaminase (EC 3.5.1.2). Genes: gatD (FHX39_000851, A0A7W5JUA1)
  beta-D-GlcNAc-(1->4)-Mur2Ac(oyl-L-Ala-gamma-D-Glu-L-Lys-D-Ala-D-Ala)-di-trans,octa-cis-undecaprenyl diphosphate + L-glutamine + ATP + H2O = beta-D-GlcNAc-(1->4)-Mur2Ac(oyl-L-Ala-D-isoglutaminyl-L-Lys-D-Ala-D-Ala)-di-trans,octa-cis-undecaprenyl diphosphate + L-glutamate + ADP + phosphate + H(+) [RHEA:57928]
  L-glutamine + H2O = L-glutamate + NH4(+) [RHEA:15889]
Member: lipid II isoglutaminyl synthase (glutamine-hydrolyzing) (EC 6.3.5.13). Genes: murT (FHX39_000852, A0A7W5JTF6)
  beta-D-GlcNAc-(1->4)-Mur2Ac(oyl-L-Ala-gamma-D-Glu-L-Lys-D-Ala-D-Ala)-di-trans,octa-cis-undecaprenyl diphosphate + L-glutamine + ATP + H2O = beta-D-GlcNAc-(1->4)-Mur2Ac(oyl-L-Ala-D-isoglutaminyl-L-Lys-D-Ala-D-Ala)-di-trans,octa-cis-undecaprenyl diphosphate + L-glutamate + ADP + phosphate + H(+) [RHEA:57928]
  beta-D-GlcNAc-(1->4)-Mur2Ac(oyl-L-Ala-gamma-D-O-P-Glu-L-Lys-D-Ala-D-Ala)-di-trans,octa-cis-undecaprenyl diphosphate + NH4(+) = beta-D-GlcNAc-(1->4)-Mur2Ac(oyl-L-Ala-D-isoglutaminyl-L-Lys-D-Ala-D-Ala)-di-trans,octa-cis-undecaprenyl diphosphate + phosphate + H(+) [RHEA:57932]
  beta-D-GlcNAc-(1->4)-Mur2Ac(oyl-L-Ala-gamma-D-Glu-L-Lys-D-Ala-D-Ala)-di-trans,octa-cis-undecaprenyl diphosphate + ATP = beta-D-GlcNAc-(1->4)-Mur2Ac(oyl-L-Ala-gamma-D-O-P-Glu-L-Lys-D-Ala-D-Ala)-di-trans,octa-cis-undecaprenyl diphosphate + ADP [RHEA:59488]
Other members. Genes: FHX39_003500 (A0A7W5JYM3)
